Biosynthesis of various plant secondary metabolites - Streptomyces calvus
KEGG pathway sast00999
Organism: Streptomyces calvus (Prokaryotes > Bacteria > Actinomycetota > Streptomyces)
Projected from a reference pathway through KEGG orthologs, so not all of it need apply to this organism.
Class: Metabolism > Biosynthesis of other secondary metabolites

[Reactions]
* L-Methionine => S-Adenosyl-L-methionine. Orthophosphate + Diphosphate + S-Adenosyl-L-methionine <=> ATP + L-Methionine + H2O (R00177, EC 2.5.1.6). Catalysed by S-adenosylmethionine synthetase: CD934_28385.
* cis-beta-D-Glucosyl-2-hydroxycinnamate => cis-2-Hydroxycinnamate. cis-beta-D-Glucosyl-2-hydroxycinnamate + H2O <=> cis-2-Hydroxycinnamate + D-Glucose (R04998, EC 3.2.1.21). Catalysed by beta-glucosidase: CD934_04060, CD934_08660; beta-glucosidase: CD934_00890, CD934_04020, CD934_21255, CD934_22655, CD934_32750.
